A KEGG organism pathway
Organism: Malaciobacter canalis (Prokaryotes > Bacteria > Campylobacterota > Malaciobacter)
Derived from the reference map by orthology, which does not show that the pathway is active here.

[Reaction sequence 1]
Step 1: D-Fructose 6-phosphate => D-Glucosamine 6-phosphate. L-Glutamine + D-Fructose 6-phosphate <=> L-Glutamate + D-Glucosamine 6-phosphate (R00768, EC 2.6.1.16). Catalysed by glutamine---fructose-6-phosphate transaminase (isomerizing): glmS (ACAN_0603).
Step 2: D-Glucosamine 6-phosphate <=> alpha-D-Glucosamine 1-phosphate. alpha-D-Glucosamine 1-phosphate <=> D-Glucosamine 6-phosphate (R02060, EC 5.4.2.10). Catalysed by phosphoglucosamine mutase: glmM (ACAN_0245).
Step 3: alpha-D-Glucosamine 1-phosphate => N-Acetyl-alpha-D-glucosamine 1-phosphate. Acetyl-CoA + alpha-D-Glucosamine 1-phosphate <=> CoA + N-Acetyl-alpha-D-glucosamine 1-phosphate (R05332, EC 2.3.1.157). Catalysed by bifunctional UDP-N-acetylglucosamine pyrophosphorylase / glucosamine-1-phosphate N-acetyltransferase: glmU (ACAN_2645).
Step 4: N-Acetyl-alpha-D-glucosamine 1-phosphate => UDP-N-acetyl-alpha-D-glucosamine. UTP + N-Acetyl-alpha-D-glucosamine 1-phosphate <=> Diphosphate + UDP-N-acetyl-alpha-D-glucosamine (R00416, EC 2.7.7.23). Catalysed by bifunctional UDP-N-acetylglucosamine pyrophosphorylase / glucosamine-1-phosphate N-acetyltransferase: glmU.
Step 5: UDP-N-acetyl-alpha-D-glucosamine => UDP-N-acetyl-3-(1-carboxyvinyl)-D-glucosamine. Phosphoenolpyruvate + UDP-N-acetyl-alpha-D-glucosamine <=> UDP-N-acetyl-3-(1-carboxyvinyl)-D-glucosamine + Orthophosphate (R00660, EC 2.5.1.7). Catalysed by UDP-N-acetylglucosamine 1-carboxyvinyltransferase: murA (ACAN_0202).
Step 6: UDP-N-acetyl-3-(1-carboxyvinyl)-D-glucosamine => UDP-N-acetylmuramate. UDP-N-acetylmuramate + NAD+ <=> UDP-N-acetyl-3-(1-carboxyvinyl)-D-glucosamine + NADH + H+ (R03191, EC 1.3.1.98). Catalysed by UDP-N-acetylmuramate dehydrogenase: murB (ACAN_2681). Alternatively: UDP-N-acetylmuramate + NADP+ <=> UDP-N-acetyl-3-(1-carboxyvinyl)-D-glucosamine + NADPH + H+ (R03192, EC 1.3.1.98). Catalysed by UDP-N-acetylmuramate dehydrogenase: murB.

[Reaction sequence 2]
Step 1: UDP-glucose => UDP-glucuronate. UDP-glucose + H2O + 2 NAD+ <=> UDP-glucuronate + 2 NADH + 2 H+ (R00286, EC 1.1.1.22). Catalysed by UDPglucose 6-dehydrogenase: ACAN_0872.
Step 2: UDP-glucuronate <=> UDP-D-galacturonate (R01385, EC 5.1.3.6). Catalysed by UDP-glucuronate 4-epimerase: ACAN_0873.

[Reaction sequence 3 (genes listed for only part of it)]
Step 1: alpha-D-Glucose => alpha-D-Glucose 6-phosphate. Reaction R01786 or R02189. No gene is listed for this step.
Step 2: alpha-D-Glucose 6-phosphate <=> D-Glucose 1-phosphate. D-Glucose 1-phosphate <=> alpha-D-Glucose 6-phosphate (R00959, EC 5.4.2.2). Catalysed by phosphomannomutase / phosphoglucomutase: ACAN_0026.
Step 3: D-Glucose 1-phosphate <=> UDP-glucose. UTP + D-Glucose 1-phosphate <=> Diphosphate + UDP-glucose (R00289, EC 2.7.7.9). Catalysed by UTP--glucose-1-phosphate uridylyltransferase: galU (ACAN_0857).

[Further reactions]
- D-Mannose 6-phosphate <=> D-Mannose 1-phosphate (R01818, EC 5.4.2.8). Catalysed by phosphomannomutase / phosphoglucomutase: ACAN_0026.
- UDP-N-acetyl-alpha-D-glucosamine <=> UDP-N-acetyl-D-mannosamine (R00420, EC 5.1.3.14). Catalysed by UDP-N-acetylglucosamine 2-epimerase (non-hydrolysing): ACAN_0874.
- Chitobiose => N-Acetyl-D-glucosamine. Chitobiose + H2O <=> 2 N-Acetyl-D-glucosamine (R00022, EC 3.2.1.52). Catalysed by beta-N-acetylhexosaminidase: ACAN_2003.
- alpha-D-Glucose 6-phosphate <=> beta-D-Fructose 6-phosphate (R02740, EC 5.3.1.9). Catalysed by glucose-6-phosphate isomerase: pgi (ACAN_0858).
- alpha-D-Glucose 6-phosphate <=> D-Fructose 6-phosphate (R13199, EC 5.3.1.9). Catalysed by glucose-6-phosphate isomerase: pgi.

[Other genes on the map]
- ACAN_0875: UDP-N-acetyl-D-mannosamine dehydrogenase [K02472; EC 1.1.1.336]
- pseB (ACAN_2672): UDP-N-acetylglucosamine 4,6-dehydratase [K15894; EC 4.2.1.115]
- pseG (ACAN_2668): UDP-2,4-diacetamido-2,4, 6-trideoxy-beta-L-altropyranosyl transferase [K15897; EC 3.6.1.57]
- pseI (ACAN_2663): pseudaminic acid synthase [K15898; EC 2.5.1.97]
- ACAN_0901: NDP-sugar epimerase, putative UDP-GlcNAc-inverting 4,6-dehydratase FlaA1 [K15912; EC 4.2.1.135]
- ACAN_2659: aminotransferase, DegT/DnrJ/EryC1/StrS family [K13010; EC 2.6.1.102]
- ACAN_0877: aminotransferase, DegT/DnrJ/EryC1/StrS family [K13010; EC 2.6.1.102]

This pathway is Amino sugar and nucleotide sugar metabolism - Malaciobacter canalis.
KEGG pathway acaa00520
Class: Metabolism > Glycan biosynthesis and metabolism

[Modules complete in this genome]
- UDP-GlcNAc biosynthesis, prokaryotes, Fru-6P => UDP-GlcNAc (M00909)
- UDP-MurNAc biosynthesis, Fru-6P => UDP-MurNAc (M00995)
- UDP-GlcA/GalA biosynthesis, UDP-Glc => UDP-GlcA => UDP-GalA (M00999)
